FAD biosynthesis in Rothia koreensis

Class: Cofactor biosynthesis. Proteins placed by automatic annotation (unreviewed entries).

Sub-pathway: FAD from FMN
Step 1 of 1: FAD synthase (EC 2.7.7.2); riboflavin kinase (EC 2.7.1.26). Genes: GMA10_07460 (A0A7K1LIM2)
  FMN + ATP + H(+) = FAD + diphosphate [RHEA:17237]
  riboflavin + ATP = FMN + ADP + H(+) [RHEA:14357]
